A KEGG organism pathway
Organism: Xenorhabdus poinarii (Prokaryotes > Bacteria > Enterobacteria > Xenorhabdus)
The steps and any description are KEGG's general ones. This genome's genes are matched to them by orthology.

[Reaction sequence 1]
1) Pyruvate + Thiamin diphosphate => 2-(alpha-Hydroxyethyl)thiamine diphosphate. Pyruvate + Thiamin diphosphate <=> 2-(alpha-Hydroxyethyl)thiamine diphosphate + CO2 (R00014, EC 1.2.4.1). Catalysed by pyruvate dehydrogenase E1 component: aceE (XPG1_0702).
2) 2-(alpha-Hydroxyethyl)thiamine diphosphate + Enzyme N6-(lipoyl)lysine <=> [Dihydrolipoyllysine-residue acetyltransferase] S-acetyldihydrolipoyllysine + Thiamin diphosphate (R03270, EC 1.2.4.1). Catalysed by pyruvate dehydrogenase E1 component: aceE.
3) [Dihydrolipoyllysine-residue acetyltransferase] S-acetyldihydrolipoyllysine <=> Acetyl-CoA + Enzyme N6-(dihydrolipoyl)lysine. Acetyl-CoA + Enzyme N6-(dihydrolipoyl)lysine <=> CoA + [Dihydrolipoyllysine-residue acetyltransferase] S-acetyldihydrolipoyllysine (R02569, EC 2.3.1.12). Catalysed by pyruvate dehydrogenase E2 component (dihydrolipoyllysine-residue acetyltransferase): aceF (XPG1_0703).
- Alternative to steps 1-3: Pyruvate => Acetyl-CoA. Pyruvate + CoA + NAD+ <=> Acetyl-CoA + CO2 + NADH + H+ (R00209, EC 1.2.1.104). Catalysed by pyruvate dehydrogenase E1 component: aceE; dihydrolipoyl dehydrogenase: lpdA (XPG1_0704); pyruvate dehydrogenase E2 component (dihydrolipoyllysine-residue acetyltransferase): aceF.
4) Enzyme N6-(dihydrolipoyl)lysine <=> Enzyme N6-(lipoyl)lysine. Enzyme N6-(dihydrolipoyl)lysine + NAD+ <=> Enzyme N6-(lipoyl)lysine + NADH + H+ (R07618, EC 1.8.1.4). Catalysed by dihydrolipoyl dehydrogenase: lpdA.

[Reaction sequence 2]
1) Acetyl-CoA <=> Acetyl phosphate. Acetyl-CoA + Orthophosphate <=> CoA + Acetyl phosphate (R00230, EC 2.3.1.8). Catalysed by phosphate acetyltransferase: pta (XPG1_1223).
2) Acetyl phosphate <=> Acetate. ATP + Acetate <=> ADP + Acetyl phosphate (R00315, EC 2.7.2.1). Catalysed by acetate kinase: ackA (XPG1_1224).

[Reaction sequence 3]
1) Phosphoenolpyruvate + CO2 => Oxaloacetate. Orthophosphate + Oxaloacetate <=> H2O + Phosphoenolpyruvate + CO2 (R00345, EC 4.1.1.31). Catalysed by phosphoenolpyruvate carboxylase: ppc (XPG1_3574).
2) Oxaloacetate <=> (S)-Malate. (S)-Malate + NAD+ <=> Oxaloacetate + NADH + H+ (R00342, EC 1.1.1.37). Catalysed by malate dehydrogenase: mdh (XPG1_3408).

[Further reactions]
- (S)-Malate <=> Pyruvate + CO2. (S)-Malate + NADP+ <=> Pyruvate + CO2 + NADPH + H+ (R00216, EC 1.1.1.40). Catalysed by malate dehydrogenase (oxaloacetate-decarboxylating)(NADP+): maeB (XPG1_1475).
- Pyruvate <=> Phosphoenolpyruvate. ATP + Pyruvate + H2O <=> AMP + Phosphoenolpyruvate + Orthophosphate (R00199, EC 2.7.9.2). Catalysed by pyruvate, water dikinase: ppsA (XPG1_1565).
- Phosphoenolpyruvate => Pyruvate. ATP + Pyruvate <=> ADP + Phosphoenolpyruvate (R00200, EC 2.7.1.40). Catalysed by pyruvate kinase: pykF (XPG1_1574), pykA (XPG1_1802).
- Acetyl phosphate => Acetate. Acetyl phosphate + H2O <=> Acetate + Orthophosphate (R00317, EC 3.6.1.7). Catalysed by acylphosphatase: acyP (XPG1_2139).
- Acetyl-CoA + Formate <=> Pyruvate. Acetyl-CoA + Formate <=> CoA + Pyruvate (R00212, EC 2.3.1.54). Catalysed by formate C-acetyltransferase: pflB (XPG1_2209).
- Acetate <=> Acetyl adenylate. ATP + Acetate <=> Diphosphate + Acetyl adenylate (R00316, EC 6.2.1.1). Catalysed by acetyl-CoA synthetase: acs (XPG1_0039).
- Acetyl adenylate <=> Acetyl-CoA. Acetyl adenylate + CoA <=> AMP + Acetyl-CoA (R00236, EC 6.2.1.1). Catalysed by acetyl-CoA synthetase: acs.
- Acetyl-CoA => (S)-Malate. (S)-Malate + CoA <=> Acetyl-CoA + H2O + Glyoxylate (R00472, EC 2.3.3.9). Catalysed by malate synthase: aceB (XPG1_3130).
- (S)-Malate <=> Pyruvate. (S)-Malate + NAD+ <=> Pyruvate + CO2 + NADH + H+ (R00214, EC 1.1.1.38). Catalysed by malate dehydrogenase (oxaloacetate-decarboxylating): sfcA (XPG1_2269).
- Acetyl-CoA => Malonyl-CoA. ATP + Acetyl-CoA + HCO3- <=> ADP + Orthophosphate + Malonyl-CoA (R00742, EC 6.4.1.2). Catalysed by acetyl-CoA carboxylase, biotin carboxylase subunit: accC (XPG1_3338); acetyl-CoA carboxylase carboxyl transferase subunit alpha: accA (XPG1_2952); acetyl-CoA carboxylase carboxyl transferase subunit beta: accD (XPG1_1205); acetyl-CoA carboxylase biotin carboxyl carrier protein: accB (XPG1_3337); acetyl-CoA/propionyl-CoA/long-chain acyl-CoA carboxylase, biotin carboxylase, biotin carboxyl carrier protein: bccA (XPG1_3049).
- Acetyl-CoA => alpha-Isopropylmalate. alpha-Isopropylmalate + CoA <=> Acetyl-CoA + 3-Methyl-2-oxobutanoic acid + H2O (R01213, EC 2.3.3.13). Catalysed by 2-isopropylmalate synthase: leuA (XPG1_0664), XPG1_1180.
- Pyruvate <=> (R)-Lactate. (R)-Lactate + Quinone <=> Pyruvate + Hydroquinone (R11591, EC 1.1.5.12). Catalysed by D-lactate dehydrogenase (quinone): dld (XPG1_1303).
- (R)-Lactate <=> Pyruvate. (R)-Lactate + NAD+ <=> Pyruvate + NADH + H+ (R00704, EC 1.1.1.28). Catalysed by D-lactate dehydrogenase (quinone): dld; D-lactate dehydrogenase: ldhA (XPG1_1780).
- Oxaloacetate <=> Phosphoenolpyruvate. ATP + Oxaloacetate <=> ADP + Phosphoenolpyruvate + CO2 (R00341, EC 4.1.1.49). Catalysed by phosphoenolpyruvate carboxykinase (ATP): pckA (XPG1_0059).
- Phosphoenolpyruvate => Pyruvate. Nucleoside triphosphate + Pyruvate <=> NDP + Phosphoenolpyruvate (R02320, EC 2.7.1.40). Catalysed by pyruvate kinase: pykF, pykA.
- (S)-Malate <=> Fumarate. (S)-Malate <=> Fumarate + H2O (R01082, EC 4.2.1.2). Catalysed by fumarate hydratase, class II: fumC (XPG1_1699).
- Fumarate => Succinate. Quinone + Succinate <=> Hydroquinone + Fumarate (R02164, EC 1.3.5.1). Catalysed by succinate dehydrogenase flavoprotein subunit: frdA (XPG1_3044); succinate dehydrogenase iron-sulfur subunit: frdB (XPG1_3045); succinate dehydrogenase subunit C: frdC (XPG1_3046); succinate dehydrogenase subunit D: frdD (XPG1_3047).
- (S)-Lactate => Pyruvate. (S)-Lactate + 2 Ferricytochrome c <=> Pyruvate + 2 Ferrocytochrome c + 2 H+ (R00196, EC 1.1.2.3). Catalysed by L-lactate dehydrogenase (cytochrome): lldD (XPG1_2117).
- Acetaldehyde <=> Acetyl-CoA. Acetaldehyde + CoA + NAD+ <=> Acetyl-CoA + NADH + H+ (R00228, EC 1.2.1.10). Catalysed by acetaldehyde dehydrogenase / alcohol dehydrogenase: adhE (XPG1_1648).
- Acetaldehyde <=> Acetate. Acetaldehyde + NAD+ + H2O <=> Acetate + NADH + H+ (R00710, EC 1.2.1.3). Catalysed by aldehyde dehydrogenase (NAD+): aldA (XPG1_0638).
- Ethanol <=> Acetaldehyde. Ethanol + NAD+ <=> Acetaldehyde + NADH + H+ (R00754, EC 1.1.1.1). Catalysed by acetaldehyde dehydrogenase / alcohol dehydrogenase: adhE; alcohol dehydrogenase: yiaY (XPG1_2256).
- (R)-S-Lactoylglutathione => (R)-Lactate. (R)-S-Lactoylglutathione + H2O <=> Glutathione + (R)-Lactate (R01736, EC 3.1.2.6). Catalysed by hydroxyacylglutathione hydrolase: gloB (XPG1_0777), ycbL (XPG1_2185).
- (R)-Lactaldehyde <=> Methylglyoxal. (R)-Lactaldehyde + NAD+ <=> Methylglyoxal + NADH + H+ (R02527, EC 1.1.1.79). Catalysed by glyoxylate/hydroxypyruvate reductase: ghrA (XPG1_1852).
- (R)-S-Lactoylglutathione <=> Methylglyoxal. (R)-S-Lactoylglutathione <=> Glutathione + Methylglyoxal (R02530, EC 4.4.1.5). Catalysed by lactoylglutathione lyase: gloA (XPG1_1585).

[Other genes on the map]
- XPG1_1784: conserved protein of unknown function [K29029; EC 5.3.2.2]

Name of this pathway: Pyruvate metabolism - Xenorhabdus poinarii
KEGG pathway xpo00620
Class: Metabolism > Carbohydrate metabolism

[Modules complete in this genome]
- Phosphate acetyltransferase-acetate kinase pathway, acetyl-CoA => acetate (M00579)
- CAM (Crassulacean acid metabolism), dark (M00168)
- Pyruvate oxidation, pyruvate => acetyl-CoA (M00307)
